OLFM1: predicted functional interactions
Reactome functional interaction network. Organism: Homo sapiens.

OLFM1 has a predicted functional interaction (classifier score) with DISC1 (0.91).